Dimethylallyl diphosphate biosynthesis in Nesterenkonia sandarakina

Class: Isoprenoid biosynthesis. Proteins placed by automatic annotation (unreviewed entries).

Sub-pathway: dimethylallyl diphosphate from (2E)-4-hydroxy-3-methylbutenyl diphosphate
Step 1 of 1: 4-hydroxy-3-methylbut-2-enyl diphosphate reductase (EC 1.17.7.4). Genes: ispH (BCL67_11813, A0A2T0YDH1), ispH (HNR11_000062, A0A7Z0E5M1)
  isopentenyl diphosphate + 2 oxidized [2Fe-2S]-[ferredoxin] + H2O = (2E)-4-hydroxy-3-methylbut-2-enyl diphosphate + 2 reduced [2Fe-2S]-[ferredoxin] + 2 H(+) [RHEA:24488]
  dimethylallyl diphosphate + 2 oxidized [2Fe-2S]-[ferredoxin] + H2O = (2E)-4-hydroxy-3-methylbut-2-enyl diphosphate + 2 reduced [2Fe-2S]-[ferredoxin] + 2 H(+) [RHEA:24825]

Sub-pathway: dimethylallyl diphosphate from isopentenyl diphosphate
Step 1 of 1: isopentenyl-diphosphate Delta-isomerase (EC 5.3.3.2). Genes: idi (BCL67_10592, A0A2T0YQ52), idi (HNR11_001279, A0A7Z0J2X1)
  isopentenyl diphosphate = dimethylallyl diphosphate [RHEA:23284]
